Pathway: Two-component system - Fusobacterium pseudoperiodonticum
KEGG pathway fpd02020
Organism: Fusobacterium pseudoperiodonticum (Prokaryotes > Bacteria > Fusobacteriota > Fusobacterium)
Projected from a reference pathway through KEGG orthologs, so not all of it need apply to this organism.
Class: Environmental Information Processing > Signal transduction

Interactions and regulation (reference wiring, genes placed by orthology)
rpoN induces expression of CTM68_05280 [pilA].
CTM68_01820 [arlS] activates CTM68_01825 [arlR] by phosphorylation.
Pyruvate activates CTM68_09780 [pyrS].
CTM68_09780 [pyrS] activates CTM68_09775 [pyrR] by phosphorylation.

Genes
CTM68_04310: C4-dicarboxylate ABC transporter permease [K07793]
CTM68_04305: hypothetical protein [K07794]
CTM68_04300: recombinase RecA [K07795]
CTM68_01820: histidine kinase [K18940; EC 2.7.13.3]
CTM68_01825: DNA-binding response regulator [K18941]
citC (CTM68_10590): [citrate (pro-3S)-lyase] ligase [K01910; EC 6.2.1.22]
citD (CTM68_03595): citrate lyase acyl carrier protein [K01646]
citE (CTM68_03590): citrate (pro-3S)-lyase subunit beta [K01644; EC 4.1.3.34]
citF (CTM68_03585): citrate lyase subunit alpha [K01643; EC 2.8.3.10]
citX (CTM68_10585): citrate lyase holo-[acyl-carrier protein] synthase [K05964; EC 2.7.7.61]
citG (CTM68_03600): triphosphoribosyl-dephospho-CoA synthase CitG [K05966; EC 2.4.2.52]
CTM68_09780: sensor histidine kinase [K27884; EC 2.7.13.3]
CTM68_09775: DNA-binding response regulator [K27885]
CTM68_07970: glutamine synthetase type III [K01915; EC 6.3.1.2]
CTM68_06775: branched-chain amino acid dehydrogenase [K01034; EC 2.8.3.8, 2.8.3.9]
CTM68_06780: succinyl-CoA--3-ketoacid-CoA transferase [K01035; EC 2.8.3.8, 2.8.3.9]
CTM68_06770: short-chain fatty acid transporter [K02106]
CTM68_09205: acetyl-CoA C-acyltransferase [K00626; EC 2.3.1.9]
rpoN (CTM68_00345): RNA polymerase sigma-54 factor [K03092]
CTM68_05280: general secretion pathway protein GspG [K02650]
CTM68_01810: C4-dicarboxylate ABC transporter [K11688]
CTM68_09500: C4-dicarboxylate ABC transporter [K11688]
CTM68_01805: C4-dicarboxylate ABC transporter [K11689]
CTM68_09505: C4-dicarboxylate ABC transporter permease [K11689]
CTM68_01800: C4-dicarboxylate ABC transporter [K11690]
CTM68_09510: C4-dicarboxylate ABC transporter [K11690]
glsA (CTM68_02675): glutaminase [K01425; EC 3.5.1.2]
CTM68_08150: hypothetical protein [K12340]
